Reactions with no subsystem in Roseobacter denitrificans OCh 114
Subsystem of EMBL GEMs Roseobacter denitrificans OCh 114, a genome-scale metabolic model of Roseobacter denitrificans OCh 114. It holds 19 reactions and 13 genes.

- Nicotinamide adenine dinucleotide + 1-Propanol ⇌ H+ + Nicotinamide adenine dinucleotide - reduced + Propanal in the cytosol. Alcohol dehydrogenase (propanol) (EC 1.1.1.202), encoded by WP_011568383.1.
- Nicotinamide adenine dinucleotide phosphate + Butanol → Butanal + H+ + Nicotinamide adenine dinucleotide phosphate - reduced in the cytosol. Alcohol dehydrogenase (butanol) NADP depnedent (EC 1.1.1, 1.1.1.-, 1.1.1.1), no gene assigned.
- 4-Carboxymuconolactone → CO2 + H+ + 5-Oxo-4,5-dihydrofuran-2-acetate in the cytosol. 4 carboxymuconolactone decarboxylase (EC 4.1.1.44), encoded by WP_011569875.1.
- (S)-3-Hydroxydodecanoyl-CoA ⇌ H2O + Trans Dodec 2 enoyl CoA in the cytosol. 3 hydroxyacyl CoA dehydratase  3 hydroxydodecanoyl CoA, encoded by WP_011567993.1.
- Glutaredoxin (oxidized) + 2 Reduced glutathione → Glutaredoxin (reduced) + Oxidized glutathione in the cytosol. Glutaredoxin reductase (EC 1.8.4.2), encoded by WP_011566736.1 or WP_011568547.1.
- 2 Reduced glutathione + S-Sulfo-L-cysteine ⇌ L-Cysteine + Oxidized glutathione + H+ + Sulfite in the cytosol. SCYSSL, no gene assigned.
- 0.000215957 10-Formyltetrahydrofolate + 0.497466 L-Alanine + 0.000215957 S-Adenosyl-L-methionine + 0.286451 L-Arginine + 0.233442 L-Asparagine + 0.233442 L-Aspartate + 52.4155 ATP + 0.00504062 Calcium + 0.00504062 Chloride + 0.000557809 Coenzyme A + 9.68419e-05 Co2+ + 0.129292 CTP + 0.000686609 Cu2+ + 0.0886878 L-Cysteine + 0.0253397 DATP + 0.0261638 DCTP + 0.0261638 DGTP + 0.0253397 DTTP + 0.000215957 Flavin adenine dinucleotide oxidized + 0.00650293 Fe2+ + 0.00756142 Fe3+ + 0.254849 L-Glutamine + 0.254849 L-Glutamate + 0.59329 Glycine + 0.208303 GTP + 47.0666 H2O + 0.0917461 L-Histidine + 0.281354 L-Isoleucine + 0.189029 Potassium + 0.436303 L-Leucine + 0.332324 L-Lysine + 0.148832 L-Methionine + 0.00840103 Magnesium + 0.000215957 5,10-Methylenetetrahydrofolate + 0.000669178 Mn2+ + 9.68419e-05 Menaquinol 8 + 0.00177318 Nicotinamide adenine dinucleotide + 0.000432883 Nicotinamide adenine dinucleotide phosphate + 0.179414 L-Phenylalanine + 0.214074 L-Proline + 0.000215957 Pyridoxal 5'-phosphate + 0.000215957 Riboflavin + 0.208977 L-Serine + 0.004201 Sulfate + 0.000215957 5,6,7,8-Tetrahydrofolate + 0.000215957 Thiamine diphosphate + 0.245675 L-Threonine + 0.0550478 L-Tryptophan + 0.133541 L-Tyrosine + 0.0968419 Undecaprenyl-diphospho-N-acetylmuramoyl-(N-acetylglucosamine)-L-ala-D-glu-meso-2,6-diaminopimeloyl-D-ala-D-ala + 0.139553 UTP + 0.409798 L-Valine + 0.000330231 Zinc → 52.2462 ADP + 52.2462 H+ + 52.242 Phosphate + 0.749462 Diphosphate in the cytosol. Biomass reaction, no gene assigned.
- Oxidized glutathione + 2 H2O ⇌ 2 Reduced glutathione + Hydrogen peroxide in the extracellular space. Glutathione peroxidase, encoded by WP_011566921.1.
- Acetoacetyl-CoA + H+ + Nicotinamide adenine dinucleotide - reduced ⇌ Nicotinamide adenine dinucleotide + S 3 Hydroxybutyryl CoA in the cytosol. 3 hydroxyacyl CoA dehydrogenase  acetoacetyl CoA, encoded by WP_011567645.1.
- S 3 Hydroxybutyryl CoA ⇌ Crotonoyl-CoA + H2O in the cytosol. 3 hydroxyacyl CoA dehydratase  3 hydroxybutanoyl CoA, encoded by WP_011567993.1.
- 3-Oxohexanoyl-CoA + Coenzyme A → Acetyl-CoA + Butanoyl-CoA in the cytosol. 3-ketoacyl-CoA thiolase (EC 2.3.1.9), encoded by WP_011566387.1.
- Acetoacetyl-CoA + Acetyl-CoA + H2O → Coenzyme A + H+ + Hydroxymethylglutaryl CoA in the cytosol. Hydroxymethylglutaryl CoA synthase (ir) (EC 2.3.3.10), no gene assigned.
- 3-Phospho-D-glyceroyl phosphate + ADP ⇌ 3-Phospho-D-glycerate + ATP in the cytosol. Phosphoglycerate kinase, encoded by WP_011569142.1.
- 3-Phospho-D-glycerate ⇌ D-Glycerate 2-phosphate in the cytosol. Phosphoglycerate mutase (EC 5.4.2.12), encoded by WP_011568976.1.
- L-Glutamate + N-Succinyl-2-L-amino-6-oxoheptanedioate → 2-Oxoglutarate + N-Succinyl-LL-2,6-diaminoheptanedioate in the cytosol. Succinyldiaminopimelate transaminase (EC 2.6.1.17), encoded by WP_011567920.1.
- D-Fructose → D-Glucose in the cytosol. Xylose isomerase (EC 5.3.1.5), encoded by WP_011569788.1.
- H2O + L Cystathionine → 2-Oxobutanoate + L-Cysteine + Ammonium in the cytosol. Cystathionine g lyase, encoded by WP_011568805.1.
- H2O + L Cystathionine → L-Homocysteine + Ammonium + Pyruvate in the cytosol. Cystathionine b lyase, encoded by WP_011568805.1.
- L-Homocysteine + L-Serine → H2O + L Cystathionine in the cytosol. Cystathionine b synthase, no gene assigned.